inositol diphosphates biosynthesis

Organism: Malus domestica
Source: MdomesticaCyc enzyme list, placed on PMN pathways by enzyme name (computationally predicted pathway/genome database)

Identifier: PWY-6369
Synonyms: diphosphorylated inositol polyphosphates biosynthesis; inositol pyrophosphates biosynthesis
Pathway class: Cyclitol Biosynthesis
Evidence in the reference record: computational

Summary (from the reference record of this pathway):
In the early 1990s, two groups working independently discovered a novel subgroup of the inositol phosphate signaling family in which diphosphate groups are added to D-myo-inositol 1,3,4,5,6-pentakisphosphate and 1D-myo-inositol 1,2,3,4,5,6-hexakisphosphate [PMID 8440693, 8382679], forming compounds that are now known as "inositol pyrophosphates" or "diphosphoinositol polyphosphates" [PMID 16429326]. These molecules have been reported to be involved in the regulation of vesicle trafficking [PMID 12391334], transcription [PMID 12828642], chemotaxis [PMID 13678580], telomere maintenance [PMID 15561716, 15665079], apoptosis [PMID 15533939, 11337497], and DNA repair [PMID 11851397], and to mediate environmental stress responses [PMID 11956213, 15316027, 15342793, 15936174].

The concentration of the molecules appear to be tightly regulated with an extremely rapid turnover [PMID 19326391]. By inhibiting the enzymes that remove the pyrophosphate groups (encoded by NUDT3, NUDT4, NUDT10 and NUDT11) it was possible to calculate that their cellular pools were normally turning over at least 10 times every 40 min [PMID 8343137].

The pathway that leads to the biosynthesis of inositol pyrophosphates has been illucidated. Two main classes of enzymes are involved in yeast and mammals: 5-kinases (encoded in mammals by IP6K1, IP6K2 and IP6K3, and in yeast by KcsI) [PMID 10574768, 11502751] and 1/3 kinases (encoded in mammals by PPIP5K1 and PPIP5K2 and in yeast by Vip1) [PMID 17412958, 18981179].

All of these enzymes can phosphorylate 1D-myo-inositol 1,2,3,4,5,6-hexakisphosphate, generating either 1D-myoinositol 5-diphosphate 1,2,3,4,6-pentakisphosphate (in the case of IP6K) or a mixture of 1D-myo-inositol 1-diphosphate 2,3,4,5,6-pentakisphosphate and 1D-myo-inositol 3-diphosphate 1,2,4,5,6-pentakisphosphate (in the case of PPIP5K). These compounds, which contain a single pyrophosphate, are also known simply as InsP7. In addition, each enzyme class can continue to phosphorylate the product of the other enzyme class, resulting in a mixture of 1D-myo-inositol 1,5-bis(diphosphate) 2,3,4,6-tetrakisphosphate and 3,5-bisdiphosphoinositol-1D-myo-inositol 2,3,4,6-tetrakisphosphate, also known as InsP8 [PMID 18981179].

Another inositol pyrophosphate that is found in cells is a diphospho-1D-myo-inositol tetrakisphosphate, whose exact stereomeric structure has not been defined yet. This compound is synthesized from D-myo-inositol 1,3,4,5,6-pentakisphosphate by the three IP6K [PMID 10827188], as well as the inositol 1,3,4,6-tetrakisphosphate 5-kinase (IPMK) [PMID 11226235].

Reactions in order:
1. ATP + D-myo-inositol 1,3,4,5,6-pentakisphosphate => ADP + phytate + H+ (EC 2.7.1.158; RXN-7163)
   enzyme: inositol-1,3,4,5,6-pentakisphosphate 2-kinase, encoded by MD01G1237400, MD06G1037200, MD07G1309900, MD08G1026900, MD15G1023500, MD16G1271300
2. ATP + phytate => ADP + 1D-myoinositol 5-diphosphate 1,2,3,4,6-pentakisphosphate (EC 2.7.4.21; 2.7.1.152-RXN)
   enzyme: inositol hexakisphosphate kinase, encoded by MD09G1045700, MD17G1046500
3. 1D-myoinositol 5-diphosphate 1,2,3,4,6-pentakisphosphate + ATP => 3,5-bisdiphosphoinositol-1D-myo-inositol 2,3,4,6-tetrakisphosphate + ADP (EC 2.7.4.24; RXN-10979)
   no enzyme is linked to this step in the database
4. ATP + phytate => ADP + 1D-myo-inositol 1-diphosphate 2,3,4,5,6-pentakisphosphate (EC 2.7.4.24; RXN-10972)
   enzyme: inositol hexakisphosphate 1-kinase, encoded by MD09G1045700, MD17G1046500
   follows step 1
5. 1D-myo-inositol 1-diphosphate 2,3,4,5,6-pentakisphosphate + ATP => 1D-myo-inositol 1,5-bis(diphosphate) 2,3,4,6-tetrakisphosphate + ADP (EC 2.7.4.21, 2.7.4.24; RXN-10974)
   enzyme: 1-diphosphoinositol pentakisphosphate 5-kinase, encoded by MD09G1045700, MD17G1046500
6. ATP + phytate + H+ => ADP + 1D-myo-inositol 3-diphosphate 1,2,4,5,6-pentakisphosphate (EC 2.7.4; RXN-10971)
   no enzyme is linked to this step in the database
   follows step 1
7. 1D-myo-inositol 3-diphosphate 1,2,4,5,6-pentakisphosphate + ATP => 3,5-bisdiphosphoinositol-1D-myo-inositol 2,3,4,6-tetrakisphosphate + ADP + H+ (EC 2.7.4.24; RXN-10973)
   no enzyme is linked to this step in the database
8. 1D-myoinositol 5-diphosphate 1,2,3,4,6-pentakisphosphate + ATP => 1D-myo-inositol 1,5-bis(diphosphate) 2,3,4,6-tetrakisphosphate + ADP (EC 2.7.4.24; 2.7.4.24-RXN)
   enzyme: 5-diphosphoinositol-pentakisphosphate 1-kinase, encoded by MD09G1045700, MD17G1046500
   follows step 2
9. ATP + D-myo-inositol 1,3,4,5,6-pentakisphosphate => a diphospho-1D-myo-inositol tetrakisphosphate + ADP (EC 2.7.1; RXN-4941)
   no enzyme is linked to this step in the database

Genes (8): MD01G1237400, MD06G1037200, MD07G1309900, MD08G1026900, MD15G1023500, MD16G1271300, MD09G1045700, MD17G1046500
